Lipid metabolism > lipid droplet-associated activities > lipid droplet structural protein (OLEOSIN/OLO)
Brachypodium distachyon, MapMan bin assignment (PLAZA 5.0)

Identifier: 5.9.2
Parent bin: Lipid metabolism > lipid droplet-associated activities

Genes assigned to this bin (7):
Bradi4g00326, LOC100821989, LOC100832102, LOC100835448, LOC100842119, LOC100842287, LOC104582826
